Pathway: Pentose and glucuronate interconversions - Paenibacillus aurantius
KEGG pathway paun00040
Organism: Paenibacillus aurantius (Prokaryotes > Bacteria > Bacilli > Paenibacillus)
Projected from a reference pathway through KEGG orthologs, so not all of it need apply to this organism.
Class: Metabolism > Carbohydrate metabolism

## Reactions
UDP-glucose <=> UDP-glucuronate. UDP-glucose + H2O + 2 NAD+ <=> UDP-glucuronate + 2 NADH + 2 H+ (R00286, EC 1.1.1.22). Catalysed by UDPglucose 6-dehydrogenase: MJA45_07415.
D-Xylulose <=> D-Xylulose 5-phosphate. ATP + D-Xylulose <=> ADP + D-Xylulose 5-phosphate (R01639, EC 2.7.1.17). Catalysed by xylulokinase: MJA45_15760, xylB (MJA45_19225).
Pectin => Pectate. Pectin + n H2O <=> n Methanol + Pectate (R02362, EC 3.1.1.11). Catalysed by pectinesterase: MJA45_14890.
D-Glucose 1-phosphate => UDP-glucose. UTP + D-Glucose 1-phosphate <=> Diphosphate + UDP-glucose (R00289, EC 2.7.7.9). Catalysed by UTP--glucose-1-phosphate uridylyltransferase: galU (MJA45_06600), galU (MJA45_11760), galU (MJA45_22800), galU (MJA45_24960), galU (MJA45_25060).
D-Mannonate <=> 2-Dehydro-3-deoxy-D-gluconate. D-Mannonate <=> 2-Dehydro-3-deoxy-D-gluconate + H2O (R05606, EC 4.2.1.8). Catalysed by mannonate dehydratase: uxuA (MJA45_13575).
D-Altronate => 2-Dehydro-3-deoxy-D-gluconate. D-Altronate <=> 2-Dehydro-3-deoxy-D-gluconate + H2O (R01540, EC 4.2.1.7). Catalysed by altronate dehydratase small subunit: MJA45_17605; altronate dehydratase large subunit: MJA45_17600.
L-Xylulose <=> L-Xylulose 1-phosphate. ATP + L-Xylulose <=> ADP + L-Xylulose 1-phosphate (R01902, EC 2.7.1.5). Catalysed by rhamnulokinase: MJA45_10305.
L-Xylulose <=> L-Lyxose (R01906, EC 5.3.1.-). Catalysed by L-rhamnose isomerase / sugar isomerase: rhaI (MJA45_10300).
2,5-Dioxopentanoate => 2-Oxoglutarate. 2,5-Dioxopentanoate + NAD+ + H2O <=> 2-Oxoglutarate + NADH + H+ (R11768, EC 1.2.1.-). Catalysed by alpha-ketoglutaric semialdehyde dehydrogenase: MJA45_14850.
D-Xylose <=> D-Xylulose (R01432, EC 5.3.1.5). Catalysed by xylose isomerase: xylA (MJA45_12895).
D-Xylulose <=> D-Lyxose (R01898, EC 5.3.1.15). Catalysed by D-lyxose ketol-isomerase: MJA45_18135.
Xylitol => D-Xylose. Xylitol + Oxygen <=> D-Xylose + Hydrogen peroxide (R07152, EC 1.1.3.41). Catalysed by alditol oxidase: MJA45_24360.
Pectate => 4-(4-Deoxy-alpha-D-gluc-4-enuronosyl)-D-galacturonate. Pectate <=> 4-(4-Deoxy-alpha-D-gluc-4-enuronosyl)-D-galacturonate + Pectate (R02361, EC 4.2.2.2). Catalysed by pectate lyase: MJA45_14995.
4-(4-Deoxy-alpha-D-gluc-4-enuronosyl)-D-galacturonate => 5-Dehydro-4-deoxy-D-glucuronate. 4-(4-Deoxy-alpha-D-gluc-4-enuronosyl)-D-galacturonate <=> 2 5-Dehydro-4-deoxy-D-glucuronate (R04382, EC 4.2.2.6). Catalysed by oligogalacturonide lyase: MJA45_09820.
5-Dehydro-4-deoxy-D-glucuronate <=> (4S)-4,6-Dihydroxy-2,5-dioxohexanoate (R04383, EC 5.3.1.17). Catalysed by 4-deoxy-L-threo-5-hexosulose-uronate ketol-isomerase: kduI (MJA45_08405).
Digalacturonate => 4-Deoxy-L-threo-hex-4-enopyranuronate. Digalacturonate <=> 4-Deoxy-L-threo-hex-4-enopyranuronate + D-Galacturonate (R13198, EC 4.2.2.6). Catalysed by oligogalacturonide lyase: MJA45_09820.
4-Deoxy-L-threo-hex-4-enopyranuronate <=> 5-Dehydro-4-deoxy-D-glucuronate (R13196, EC 4.2.99.25). Catalysed by unsaturated pyranuronate lyase: MJA45_26920.
2-Dehydro-3-deoxy-D-gluconate <=> (4S)-4,6-Dihydroxy-2,5-dioxohexanoate. 2-Dehydro-3-deoxy-D-gluconate + NAD+ <=> (4S)-4,6-Dihydroxy-2,5-dioxohexanoate + NADH + H+ (R01542, EC 1.1.1.127). Catalysed by 2-dehydro-3-deoxy-D-gluconate 5-dehydrogenase: kduD (MJA45_08415).
D-Tagaturonate <=> D-Fructuronate (R11624, EC 5.1.2.7). Catalysed by tagaturonate epimerase: MJA45_10280, MJA45_11530.
D-Ribulose 5-phosphate <=> D-Xylulose 5-phosphate (R01529, EC 5.1.3.1). Catalysed by ribulose-phosphate 3-epimerase: rpe (MJA45_11855).
D-Ribitol 5-phosphate <=> D-Ribulose 5-phosphate. D-Ribitol 5-phosphate + NADP+ <=> D-Ribulose 5-phosphate + NADPH + H+ (R01525, EC 1.1.1.405). Catalysed by ribitol-5-phosphate 2-dehydrogenase (NADP+): MJA45_28035.
D-Arabinose <=> D-Ribulose (R01577, EC 5.3.1.3). Catalysed by L-fucose/D-arabinose isomerase: MJA45_18150.
D-Ribulose <=> D-Ribulose 5-phosphate. ATP + D-Ribulose <=> ADP + D-Ribulose 5-phosphate (R01526, EC 2.7.1.16). Catalysed by L-ribulokinase: MJA45_20770.
L-Arabinose <=> L-Ribulose (R01761, EC 5.3.1.4). Catalysed by L-arabinose isomerase: araA (MJA45_20765).
L-Ribulose <=> L-Ribulose 5-phosphate. ATP + L-Ribulose <=> ADP + L-Ribulose 5-phosphate (R02439, EC 2.7.1.16). Catalysed by L-ribulokinase: MJA45_20770.
L-Ribulose 5-phosphate <=> D-Xylulose 5-phosphate (R05850, EC 5.1.3.4). Catalysed by L-ribulose-5-phosphate 4-epimerase: araD (MJA45_20775).

## Compounds on the reference map, across all species
Pyruvate; 2-Oxoglutarate; UDP-glucose; D-Glucose 1-phosphate; Glycerone phosphate; Glycerol; UDP-glucuronate; D-Xylose; D-Glucuronate; D-Ribulose 5-phosphate; 2-Dehydro-3-deoxy-D-gluconate; D-Arabinose; D-Xylulose 5-phosphate; L-Arabinose; Glycolaldehyde; D-Ribulose; D-Xylulose; L-Xylulose; D-Galacturonate; Xylitol; 2,5-Dioxopentanoate; Pectate; Ribitol; D-Lyxose; D-Xylonate; L-Ribulose; D-Mannonate; L-Arabitol; D-Tagaturonate; 3-Dehydro-L-gulonate; Pectin; CDP-ribitol; L-Gulonate; D-Altronate; D-Fructuronate; D-Ribitol 5-phosphate; L-Ribulose 5-phosphate; L-Lyxose; D-Arabitol; D-Xylonolactone; Digalacturonate; L-Glyceraldehyde; D-Xylono-1,4-lactone; beta-D-Glucuronoside; L-Xylulose 5-phosphate; 2-Dehydro-3-deoxy-D-xylonate; 5-Dehydro-4-deoxy-D-glucuronate; (4S)-4,6-Dihydroxy-2,5-dioxohexanoate; (4R,5S)-4,5,6-Trihydroxy-2,3-dioxohexanoate; D-Glucuronate 1-phosphate; L-Xylonate; L-Lyxonate; 4-(4-Deoxy-alpha-D-gluc-4-enuronosyl)-D-galacturonate; L-Xylulose 1-phosphate; 3-Dehydro-L-gulonate 6-phosphate; L-Galactonate; 2-Dehydro-3-deoxy-L-galactonate; D-Ribulose 1-phosphate; 4-Deoxy-L-threo-hex-4-enopyranuronate

## Related pathways
Glycolysis / Gluconeogenesis; Citrate cycle (TCA cycle); Pentose phosphate pathway; Galactose metabolism; Ascorbate and aldarate metabolism; Starch and sucrose metabolism; Amino sugar and nucleotide sugar metabolism; Glycerolipid metabolism; Inositol phosphate metabolism; Riboflavin metabolism
